Organism: Cathartes aura. Proteins placed by automatic annotation (unreviewed entries).

Sub-pathway: L-glutamate from L-proline
Step 2 of 2: L-glutamate gamma-semialdehyde dehydrogenase (EC 1.2.1.88). Genes: N323_07270 (A0A091LMW9)
  L-glutamate 5-semialdehyde + NAD(+) + H2O = L-glutamate + NADH + 2 H(+) [RHEA:30235]

Pathway: L-proline degradation into L-glutamate (amino-acid degradation) in Cathartes aura.
